Pathway: Biosynthesis of various plant secondary metabolites - Candidatus Desulforudis audaxviator
KEGG pathway dau00999
Organism: Candidatus Desulforudis audaxviator (Prokaryotes > Bacteria > Clostridia > Desulforudis)
Derived from the reference map by orthology, which does not show that the pathway is active here.
Class: Metabolism > Biosynthesis of other secondary metabolites

Reactions
* L-Methionine => S-Adenosyl-L-methionine. Orthophosphate + Diphosphate + S-Adenosyl-L-methionine <=> ATP + L-Methionine + H2O (R00177, EC 2.5.1.6). Catalysed by S-adenosylmethionine synthetase: Daud_2084.
* 3-Dehydroshikimate => 3,5-Dehydroshikimate. 3-Dehydroshikimate + NADP+ <=> 3,5-Dehydroshikimate + NADPH + H+ (R12885, EC 1.1.1.25). Catalysed by shikimate dehydrogenase: Daud_0987.
